A KEGG organism pathway
Organism: Bison bison bison (American bison) (Eukaryotes > Animals > Mammals > Artiodactyla)
Genes are placed on KEGG's reference pathway by orthology. The organism may not use every step.

## Interactions and regulation (reference wiring, genes placed by orthology)
- SRC activates 104999189 [FCGR2A] by phosphorylation.
- 104999189 [FCGR2A] indirectly activates RAC1.
- RAC1 activates the complex of WASF1/WASF2/WASF3 + ABI1 + NCKAP1L/NCKAP1 + CYFIP1/CYFIP2 + BRK1.
- CYTH3 group (CYTH3, CYTH2, CYTH1, CYTH4) activates ARF6.
- ARF6 activates ARF1/104982952 [ARF1_2].
- ARF1/104982952 [ARF1_2] activates the complex of WASF1/WASF2/WASF3 + ABI1 + NCKAP1L/NCKAP1 + CYFIP1/CYFIP2 + BRK1.
- ARHGEF1 activates RHOA and CDC42.
- CDC42 indirectly activates ACTB/ACTG1.
- RHOA indirectly activates ACTB/ACTG1.
- WASF1/WASF2/WASF3 activates ACTR2 group (ACTR2, ACTR3B, ARPC5L, ARPC5, ARPC4, ARPC3, ARPC1B, ARPC1A, ARPC2, 104979740 [ACTR2], 104998468 [ACTR3], 104980030 [ARPC3], 104999576 [ARPC1A_B]).
- ACTR2 group activates ACTB/ACTG1.
- MYO1F group (MYO1F, MYO1H, MYO1G, MYO1E, MYO1A, MYO1B, MYO1C, MYO1D, MYO5C, MYO5A, MYO5B, MYO6, MYO10, MYH11, MYH10, MYH14, MYH9) binds ACTB/ACTG1.
- RAC1 activates WASF2.
- WASF2 activates ACTR2 group.
- F2 activates LPAR1 group (LPAR1, LPAR2, LPAR4, LPAR5, F2R).
- LPAR1 group activates GNA12/GNA13.
- GNA12/GNA13 activates ARHGEF1/ARHGEF11/ARHGEF12.
- ARHGEF1/ARHGEF11/ARHGEF12 activates RHOA.
- RHOA activates ROCK1/ROCK2.
- 1-Acyl-sn-glycerol 3-phosphate activates LPAR1 group.
- NHERF1 activates EZR.
- EZR indirectly activates RHOA.
- TUBAL3 group (TUBAL3, TUBA8, TUBA3E, TUBA1B, TUBA1A, 104984835 [TUBA], 104984854 [TUBA], 104994750 [TUBA], 104998531 [TUBA], 105003795 [TUBA], 105003796 [TUBA]) inhibits ARHGEF2.
- ARHGEF2 activates RHOA.
- CDC42 activates WASL.
- WASL activates ACTR2 group.
- TUBB4A group (TUBB4A, TUBB1, TUBB3, TUBB6, 104983318 [TUBB], 104983319 [TUBB], 104989926 [TUBB], 104994526 [TUBB]) inhibits ARHGEF2.
- IL1B activates IL1R1.
- IL1R1 activates the complex of MYD88 + TIRAP.
- PTPN6/PTPN11/104996105 [PTPN11] inhibits TRAF6.
- TRAF6 activates the complex of TAB1/TAB2/TAB3 + MAP3K7.
- The complex of TAB1/TAB2/TAB3 + MAP3K7 activates the complex of IKBKB + CHUK by phosphorylation.
- The complex of TAB1/TAB2/TAB3 + MAP3K7 indirectly activates MAPK3/104995620 [ERK], MAPK9/MAPK10/MAPK8 and MAPK12 group (MAPK12, MAPK11, MAPK14, MAPK13).
- The complex of IKBKB + CHUK phosphorylates NFKBIA/NFKBIB.
- NFKBIA/NFKBIB dissociates from the complex of RELA + NFKB1.
- The complex of RELA + NFKB1 induces expression of TNF, IL1B, IL6 and 104987314 [IL8]/104987320 [IL8].
- MAPK9/MAPK10/MAPK8 activates FOS/JUN by phosphorylation.
- FOS/JUN induces expression of TNF, IL1B, IL6 and 104987314 [IL8]/104987320 [IL8].
- MAPK3/104995620 [ERK] activates FOS/JUN by phosphorylation.
- MAPK12 group activates FOS/JUN by phosphorylation.
- NCK1 activates WIPF3/WIPF2/WIPF1.
- WIPF3/WIPF2/WIPF1 activates WASL.
- Lipopolysaccharide activates TLR4.
- TLR4 activates the complex of MYD88 + TIRAP.
- TLR5 activates MYD88.
- MYD88 activates IRAK4/104991529 [IRAK1].
- IRAK4/104991529 [IRAK1] activates TRAF6.
- RPS3/104981419 [RP-S3e] activates RELA.
- TNF activates TNFRSF1A.
- TNFRSF1A activates TRADD and the complex of FADD + TRADD.
- TRADD activates TRAF2.
- TRAF2 activates 105001321 [RIPK1].
- 105001321 [RIPK1] activates the complex of TAB1/TAB2/TAB3 + MAP3K7.
- The complex of FADD + TRADD activates CASP8.
- CASP8 activates CASP3 and CASP7.
- GAPDH/105003797 [GAPDH] activates TRAF2.
- TNFSF10 activates 104984204 [TNFRSF10A_B]/104994580 [TNFRSF10A_B].
- 104984204 [TNFRSF10A_B]/104994580 [TNFRSF10A_B] activates FADD.
- FADD activates CASP8.
- FASLG activates FAS.
- FAS activates FADD.
- TMBIM6 inhibits BAK1 and BAX.
- BAX indirectly activates 104988504 [CYC]/104999778 [CYC]/105002922 [CYC].
- 104988504 [CYC]/104999778 [CYC]/105002922 [CYC] activates CASP9.
- CASP9 activates CASP3 and CASP7.
- BAK1 indirectly activates 104988504 [CYC]/104999778 [CYC]/105002922 [CYC].
- ABCF2 indirectly inhibits CASP9.
- NLRP3 activates the complex of 104986686 [PYCARD] + 104982832 [CASP1].
- Lipopolysaccharide activates 104983676 [CASP4].
- 104983676 [CASP4] activates 104982832 [CASP1].
- 104982832 [CASP1] activates IL18 and IL1B.

## Genes
- GAPDH (104992195): glyceraldehyde-3-phosphate dehydrogenase [K00134; EC 1.2.1.12]
- 105003797: LOW QUALITY PROTEIN: glyceraldehyde-3-phosphate dehydrogenase-like [K00134; EC 1.2.1.12]
- F2 (104990341): prothrombin isoform X1 [K01313; EC 3.4.21.5]
- 104982832: caspase-1-like [K01370; EC 3.4.22.36]
- BAX (104995631): apoptosis regulator BAX [K02159]
- CASP3 (104985538): caspase-3 [K02187; EC 3.4.22.56]
- FADD (104986928): LOW QUALITY PROTEIN: FAS-associated death domain protein [K02373]
- NFKB1 (104994637): nuclear factor NF-kappa-B p105 subunit isoform X1 [K02580]
- NFKBIB (104995325): NF-kappa-B inhibitor beta [K02581]
- 105001321: LOW QUALITY PROTEIN: receptor-interacting serine/threonine-protein kinase 1-like [K02861; EC 2.7.11.1]
- 104981419: small subunit ribosomal protein S3e [K02985]
- RPS3 (104994106): small subunit ribosomal protein S3e [K02985]
- TNF (104983770): tumor necrosis factor isoform X1 [K03156]
- TNFRSF1A (104992338): tumor necrosis factor receptor superfamily member 1A [K03158]
- TRADD (104996716): tumor necrosis factor receptor type 1-associated DEATH domain protein [K03171]
- TRAF2 (104982944): TNF receptor-associated factor 2 [K03173; EC 2.3.2.27]
- TRAF6 (104982477): TNF receptor-associated factor 6 [K03175; EC 2.3.2.27]
- F2R (104994159): proteinase-activated receptor 1 [K03914]
- LPAR4 (104982921): lysophosphatidic acid receptor 4 [K04275]
- LPAR1 (104991173): lysophosphatidic acid receptor 1 [K04289]
- LPAR2 (104993843): lysophosphatidic acid receptor 2 [K04291]
- GNA12 (105002254): guanine nucleotide-binding protein subunit alpha-12 [K04346]
- MAPK3 (104986748): mitogen-activated protein kinase 3 [K04371; EC 2.7.11.24]
- 104995620: mitogen-activated protein kinase 1 [K04371; EC 2.7.11.24]
- FOS (105000057): proto-oncogene c-Fos [K04379]
- IL1R1 (104980851): interleukin-1 receptor type 1 [K04386]
- FASLG (104995820): tumor necrosis factor ligand superfamily member 6 [K04389]
- FAS (104987521): tumor necrosis factor receptor superfamily member 6 [K04390]
- RAC1 (104992794): ras-related C3 botulinum toxin substrate 1 [K04392]
- CDC42 (104981087): cell division control protein 42 homolog [K04393]
- 104983676: caspase-13 [K04394; EC 3.4.22.57, 3.4.22.64]
- CASP7 (105002606): caspase-7 [K04397; EC 3.4.22.60]
- CASP8 (105003655): caspase-8 [K04398; EC 3.4.22.61]
- CASP9 (104995965): caspase-9 isoform X1 [K04399; EC 3.4.22.62]
- TAB1 (104992373): TGF-beta-activated kinase 1 and MAP3K7-binding protein 1 [K04403]
- TAB2 (105004816): TGF-beta-activated kinase 1 and MAP3K7-binding protein 2 [K04404]
- PAK1 (104998177): serine/threonine-protein kinase PAK 1 [K04409; EC 2.7.11.1]
- PAK2 (104984555): serine/threonine-protein kinase PAK 2 [K04410; EC 2.7.11.1]
- MAP3K7 (104984790): mitogen-activated protein kinase kinase kinase 7 isoform X1 [K04427; EC 2.7.11.25]
- MAPK9 (104981526): mitogen-activated protein kinase 9 isoform X1 [K04440; EC 2.7.11.24]
- MAPK10 (104992939): mitogen-activated protein kinase 10 isoform X1 [K04440; EC 2.7.11.24]
- MAPK8 (104998999): mitogen-activated protein kinase 8 isoform X1 [K04440; EC 2.7.11.24]
- MAPK12 (104981967): mitogen-activated protein kinase 12 [K04441; EC 2.7.11.24]
- MAPK11 (104981977): mitogen-activated protein kinase 11 [K04441; EC 2.7.11.24]
- MAPK14 (104994938): mitogen-activated protein kinase 14 isoform X1 [K04441; EC 2.7.11.24]
- MAPK13 (104994939): mitogen-activated protein kinase 13 [K04441; EC 2.7.11.24]
- JUN (105000175): transcription factor AP-1 [K04448]
- CHUK (105002719): inhibitor of nuclear factor kappa-B kinase subunit alpha isoform X1 [K04467; EC 2.7.11.10]
- RHOA (104997209): transforming protein RhoA [K04513]
- ROCK1 (104980280): rho-associated protein kinase 1 isoform X1 [K04514; EC 2.7.11.39]
- IL1B (104984411): interleukin-1 beta [K04519]
- GNA13 (105000283): guanine nucleotide-binding protein subunit alpha-13 [K04639]
- TNFSF10 (104985206): tumor necrosis factor ligand superfamily member 10 isoform X1 [K04721]
- 104984204: tumor necrosis factor receptor superfamily member 10B-like [K04722]
- 104994580: tumor necrosis factor receptor superfamily member 10B-like isoform X1 [K04722]
- MYD88 (104985366): myeloid differentiation primary response protein MyD88 isoform X1 [K04729]
- 104991529: LOW QUALITY PROTEIN: interleukin-1 receptor-associated kinase 1-like [K04730; EC 2.7.11.1]
- IRAK4 (105003529): interleukin-1 receptor-associated kinase 4 isoform X1 [K04733; EC 2.7.11.1]
- NFKBIA (104985237): NF-kappa-B inhibitor alpha [K04734]
- RELA (104987029): transcription factor p65 [K04735]
- TIRAP (104980709): toll/interleukin-1 receptor domain-containing adapter protein [K05403]
- IL6 (104987936): interleukin-6 [K05405]
- IL18 (104981315): interleukin-18 isoform X1 [K05482]
- BAIAP2 (105000422): BAI1-associated protein 2 [K05627]
- ACTB (104992781): actin, cytoplasmic 1 [K05692]
- ACTG1 (105000428): LOW QUALITY PROTEIN: actin, cytoplasmic 2 [K05692]
- PTPN6 (104992168): tyrosine-protein phosphatase non-receptor type 6 isoform X1 [K05697; EC 3.1.3.48]
- TJP1 (104990931): tight junction protein ZO-1 isoform X1 [K05701]
- FYN (105000638): tyrosine-protein kinase Fyn isoform X1 [K05703; EC 2.7.10.2]
- SRC (104980465): proto-oncogene tyrosine-protein kinase Src [K05704; EC 2.7.10.2]
- ITGB1 (105002990): integrin beta-1 isoform X1 [K05719]
- WASF2 (104981256): WAS protein family, member 2 [K05748]
- CYFIP1 (104997993): cytoplasmic FMR1 interacting protein [K05749]
- CYFIP2 (104999723): cytoplasmic FMR1 interacting protein [K05749]
- NCKAP1L (105001614): NCK-associated protein 1 [K05750]
- NCKAP1 (105002904): NCK-associated protein 1 [K05750]
- BRK1 (104990146): chromosome 3 open reading frame 10 [K05752]
- WASF1 (105000656): WAS protein family, member 1 [K05753]
- ARPC5L (104991541): actin related protein 2/3 complex, subunit 5 [K05754]
- ARPC5 (104998081): actin related protein 2/3 complex, subunit 5 [K05754]
- ARPC4 (104990134): actin related protein 2/3 complex, subunit 4 [K05755]
- 104980030: actin related protein 2/3 complex, subunit 3 [K05756]
- ARPC3 (104989628): actin related protein 2/3 complex, subunit 3 [K05756]
- ARPC1B (104992752): actin related protein 2/3 complex, subunit 1A/1B [K05757]
- ARPC1A (104992753): actin related protein 2/3 complex, subunit 1A/1B [K05757]
- 104999576: actin related protein 2/3 complex, subunit 1A/1B [K05757]
- ARPC2 (105003758): actin related protein 2/3 complex, subunit 2 [K05758]
- WASF3 (104996866): WAS protein family, member 3 [K06083]
- CLDN25 (104981324): putative claudin-25 [K06087]
- CLDN10 (104982189): LOW QUALITY PROTEIN: claudin-10 [K06087]
- CLDN5 (104983162): claudin-5 [K06087]
- CLDN2 (104983685): claudin-2 [K06087]
- CLDN14 (104984990): claudin-14 [K06087]
- CLDN11 (104985190): claudin-11 [K06087]
- CLDN22 (104985575): claudin-22 [K06087]
- CLDN24 (104985578): putative claudin-24 [K06087]
- CLDN23 (104987768): claudin-23 [K06087]
- CLDN12 (104987804): claudin-12 [K06087]
- CLDN9 (104988880): claudin-9 [K06087]
- CLDN6 (104988881): claudin-6 [K06087]
- CLDN20 (104989230): claudin-20 [K06087]
- CLDN7 (104993927): claudin-7 [K06087]
- CLDN16 (104996448): claudin-16 [K06087]
- CLDN1 (104996449): claudin-1 [K06087]
- CLDN4 (104998903): claudin-4 [K06087]
- CLDN3 (104998904): claudin-3 [K06087]
- CLDN15 (104998969): claudin-15 [K06087]
- CLDN17 (105000111): claudin-17 [K06087]
- CLDN8 (105000112): claudin-8 [K06087]
- CLDN18 (105001811): claudin-18 isoform X1 [K06087]
- CLDN19 (105004890): claudin-19 [K06087]
- OCLN (104998429): occludin [K06088]
- CTTN (104986926): src substrate cortactin [K06106]
- HCLS1 (104992513): hematopoietic lineage cell-specific protein [K06106]
- ABCF2 (105001100): ATP-binding cassette sub-family F member 2 [K06185]
- 104999189: low affinity immunoglobulin gamma Fc region receptor II-like [K06472]
- ABL1 (105000878): tyrosine-protein kinase ABL1 [K06619; EC 2.7.10.2]
- IKBKB (104993223): inhibitor of nuclear factor kappa-B kinase subunit beta isoform X1 [K07209; EC 2.7.11.10]
- PTPN11 (104980033): tyrosine-protein phosphatase non-receptor type 11 [K07293; EC 3.1.3.48]
- 104996105: tyrosine-protein phosphatase non-receptor type 11-like [K07293; EC 3.1.3.48]
- NCK1 (105001815): NCK adaptor protein 1 [K07365]
- 104984835: tubulin alpha-3 chain-like [K07374]
- 104984854: tubulin alpha-3 chain-like [K07374]
- TUBAL3 (104986157): tubulin alpha chain-like 3 [K07374]
- TUBA8 (104992261): tubulin alpha-8 chain [K07374]
- TUBA3E (104993381): tubulin alpha-3E chain [K07374]
- 104994750: tubulin alpha-1A chain-like [K07374]
- 104998531: tubulin alpha-1C chain [K07374]
- TUBA1B (105001471): tubulin alpha-1B chain [K07374]
- TUBA1A (105001472): tubulin alpha-1A chain [K07374]
- 105003795: tubulin alpha-4A chain [K07374]
- 105003796: tubulin alpha-1D chain [K07374]
- TUBB4A (104979917): tubulin beta-4A chain [K07375]
- 104983318: tubulin beta-2A chain-like [K07375]
- 104983319: tubulin beta-2 chain-like [K07375]
- 104989926: tubulin beta chain-like [K07375]
- TUBB1 (104989979): tubulin beta-1 chain [K07375]
- TUBB3 (104991455): tubulin beta-3 chain isoform X1 [K07375]
- 104994526: tubulin beta-7 chain [K07375]
- TUBB6 (105002478): tubulin beta-6 chain [K07375]
- ARHGEF12 (104981403): rho guanine nucleotide exchange factor 12 isoform X1 [K07532]
- RAB1A (105005350): ras-related protein Rab-1A [K07874]
- 104982952: ADP-ribosylation factor 2 [K07937]
- ARF1 (104993833): ADP-ribosylation factor 1 [K07937]
- ARF6 (104990245): ADP-ribosylation factor 6 [K07941]
- EZR (104989250): ezrin [K08007]
- LPAR5 (104992190): lysophosphatidic acid receptor 5 [K08390]
- 104988504: cytochrome c [K08738]
- 104999778: cytochrome c [K08738]
- 105002922: cytochrome c [K08738]
- 104987314: interleukin 8 [K10030]
- 104987320: interleukin 8 [K10030]
- TLR4 (104994776): toll-like receptor 4 isoform X1 [K10160]
- TLR5 (104997869): toll-like receptor 5 [K10168]
- MYH11 (104988536): myosin-11 isoform X1 [K10352]
- MYH10 (104990731): myosin-10 isoform X1 [K10352]
- MYH14 (104995681): LOW QUALITY PROTEIN: myosin-14 [K10352]
- MYH9 (105003443): myosin-9 [K10352]
- MYO1F (104979747): unconventional myosin-If [K10356]
- MYO1H (104980206): unconventional myosin-Ih [K10356]
- MYO1G (104980367): unconventional myosin-Ig [K10356]
- MYO1E (104986305): unconventional myosin-Ie isoform X1 [K10356]
- MYO1A (104988108): unconventional myosin-Ia [K10356]
- MYO1B (105003596): unconventional myosin-Ib isoform X1 [K10356]
- MYO1C (105004134): unconventional myosin-Ic [K10356]
- MYO1D (105004174): unconventional myosin-Id [K10356]
- MYO5C (104986264): myosin V [K10357]
- MYO5A (104986315): myosin V [K10357]
- MYO5B (104995803): myosin V [K10357]
- MYO6 (104999697): unconventional myosin-VI isoform X1 [K10358]
- NUCLEOLIN (104986418): nucleolin [K11294]
- 105004811: LOW QUALITY PROTEIN: nucleolin-like [K11294]
- ARHGEF1 (105005180): rho guanine nucleotide exchange factor 1 [K12330]
- ARHGEF11 (104987344): rho guanine nucleotide exchange factor 11 isoform X1 [K12331]
- MYO10 (105002268): myosin X [K12559]
- ARHGEF2 (104987385): Rho guanine nucleotide exchange factor 2 [K12791]
- TAB3 (104987008): TGF-beta-activated kinase 1 and MAP3K7-binding protein 3 [K12793]
- 104986686: apoptosis-associated speck-like protein containing a CARD [K12799]
- NLRP3 (104993291): NACHT, LRR and PYD domains-containing protein 3 isoform X1 [K12800]
- NAIP (104998427): baculoviral IAP repeat-containing protein 1 [K12807]
- NHERF1 (105000325): Na(+)\/H(+) exchange regulatory cofactor NHE-RF1 [K13365]
- SEC24A (104991852): protein transport protein Sec24A isoform X1 [K14007]
- SEC24C (104997511): protein transport protein Sec24C isoform X1 [K14007]
- SEC24D (104999670): protein transport protein Sec24D [K14007]
- SEC24B (105002082): protein transport protein Sec24B isoform X1 [K14007]
- BAK1 (104994906): bcl-2 homologous antagonist/killer isoform X1 [K14021]
- 104979740: actin-related protein 2 [K17260]
- ACTR2 (105005368): actin-related protein 2 [K17260]
- ROCK2 (104997365): rho-associated protein kinase 2 isoform X1 [K17388; EC 2.7.11.39]
- CYTH3 (104992792): cytohesin [K18441]
- CYTH2 (104995611): cytohesin [K18441]
- CYTH1 (105000400): cytohesin [K18441]
- CYTH4 (105003448): cytohesin [K18441]
- 104998468: actin-related protein 3 [K18584]
- ACTR3B (105001093): actin-related protein 3B isoform X1 [K18584]
- WIPF3 (104980679): WAS/WASL-interacting protein [K19475]
- WIPF2 (104990512): WAS/WASL-interacting protein [K19475]
- WIPF1 (105002964): WAS/WASL-interacting protein [K19475]
- BAIAP2L1 (104992760): BAI1-associated protein 2-like protein 1 [K20127]
- TMED10 (105000136): p24 family protein delta-1 [K20352]
- TMBIM6 (105001485): Bax inhibitor 1 [K21889]
- WASL (104982369): neural Wiskott-Aldrich syndrome protein [K23612]
- ABI1 (105002975): abl interactor 1 [K23649]

Name of this pathway: Pathogenic Escherichia coli infection - Bison bison bison (American bison)
KEGG pathway bbis05130
Class: Human Diseases > Infectious disease: bacterial
